MapMan bin: Lipid metabolism > fatty acid biosynthesis > citrate shuttle > ATP-dependent citrate lyase heterodimer
Species: Cardamine hirsuta
Database: MapMan bin assignment (PLAZA 5.0)
Identifier: 5.1.1.2
Parent bin: Lipid metabolism > fatty acid biosynthesis > citrate shuttle
Child terms with annotated genes: Lipid metabolism > fatty acid biosynthesis > citrate shuttle > ATP-dependent citrate lyase heterodimer > alpha chain (3); Lipid metabolism > fatty acid biosynthesis > citrate shuttle > ATP-dependent citrate lyase heterodimer > beta chain (2)

Lipid metabolism > fatty acid biosynthesis > citrate shuttle > ATP-dependent citrate lyase heterodimer > alpha chain (3):
CARHR009400, CARHR010850, CARHR051820

Lipid metabolism > fatty acid biosynthesis > citrate shuttle > ATP-dependent citrate lyase heterodimer > beta chain (2):
CARHR182040, CARHR081180
